Organism: Marinomonas communis. Proteins placed by automatic annotation (unreviewed entries).

Sub-pathway: FMN from riboflavin (ATP route)
Step 1 of 1: riboflavin kinase (EC 2.7.1.26); FAD synthase (EC 2.7.7.2). Genes: C8D85_3582 (A0A4R6X1F3)
  riboflavin + ATP = FMN + ADP + H(+) [RHEA:14357]
  FMN + ATP + H(+) = FAD + diphosphate [RHEA:17237]

Pathway: FMN biosynthesis (cofactor biosynthesis) in Marinomonas communis.
